Heme O biosynthesis in Psychrobacillus lasiicapitis

Class: Porphyrin-containing compound metabolism. Proteins placed by automatic annotation (unreviewed entries).

Sub-pathway: heme O from protoheme
Step 1 of 1: heme o synthase (EC 2.5.1.141). Genes: ctaB (FG382_04040, A0A544TEK6), ctaB (FG382_02895, A0A544TIB1)
  heme b + (2E,6E)-farnesyl diphosphate + H2O = Fe(II)-heme o + diphosphate [RHEA:28070]
